Pathway: Phenylalanine, tyrosine and tryptophan biosynthesis - Mycolicibacterium diernhoferi
KEGG pathway mdf00400
Organism: Mycolicibacterium diernhoferi (Prokaryotes > Bacteria > Actinomycetota > Mycolicibacterium)
Genes are placed on KEGG's reference pathway by orthology. The organism may not use every step.
Class: Metabolism > Amino acid metabolism

Shikimate pathway, phosphoenolpyruvate + erythrose-4P => chorismate (module M00022, complete in this genome):
(1) Phosphoenolpyruvate + D-Erythrose 4-phosphate => 2-Dehydro-3-deoxy-D-arabino-heptonate 7-phosphate. Phosphoenolpyruvate + D-Erythrose 4-phosphate + H2O <=> 2-Dehydro-3-deoxy-D-arabino-heptonate 7-phosphate + Orthophosphate (R01826, EC 2.5.1.54). Catalysed by 3-deoxy-7-phosphoheptulonate synthase: K0O62_12590, K0O62_17745.
(2) 2-Dehydro-3-deoxy-D-arabino-heptonate 7-phosphate => 3-Dehydroquinate. 2-Dehydro-3-deoxy-D-arabino-heptonate 7-phosphate <=> 3-Dehydroquinate + Orthophosphate (R03083, EC 4.2.3.4). Catalysed by 3-dehydroquinate synthase: aroB (K0O62_13190).
(3) 3-Dehydroquinate <=> 3-Dehydroshikimate. 3-Dehydroquinate <=> 3-Dehydroshikimate + H2O (R03084, EC 4.2.1.10). Catalysed by 3-dehydroquinate dehydratase II: aroQ (K0O62_08205).
(4) 3-Dehydroshikimate <=> Shikimate. Shikimate + NADP+ <=> 3-Dehydroshikimate + NADPH + H+ (R02413, EC 1.1.1.25). Catalysed by shikimate dehydrogenase: K0O62_23410.
(5) Shikimate => Shikimate 3-phosphate. ATP + Shikimate <=> ADP + Shikimate 3-phosphate (R02412, EC 2.7.1.71). Catalysed by shikimate kinase: K0O62_13185.
(6) Shikimate 3-phosphate <=> 5-O-(1-Carboxyvinyl)-3-phosphoshikimate. Phosphoenolpyruvate + Shikimate 3-phosphate <=> Orthophosphate + 5-O-(1-Carboxyvinyl)-3-phosphoshikimate (R03460, EC 2.5.1.19). Catalysed by 3-phosphoshikimate 1-carboxyvinyltransferase: aroA (K0O62_08110).
(7) 5-O-(1-Carboxyvinyl)-3-phosphoshikimate => Chorismate. 5-O-(1-Carboxyvinyl)-3-phosphoshikimate <=> Chorismate + Orthophosphate (R01714, EC 4.2.3.5). Catalysed by chorismate synthase: aroC (K0O62_13180).

Tryptophan biosynthesis, chorismate => tryptophan (module M00023, partly present):
(1) Chorismate => Anthranilate. Chorismate + Ammonia <=> Anthranilate + Pyruvate + H2O (R00985, EC 4.1.3.27). Catalysed by anthranilate synthase component I: K0O62_14210. Alternatively: Chorismate + L-Glutamine <=> Anthranilate + Pyruvate + L-Glutamate (R00986, EC 4.1.3.27). Catalysed by anthranilate synthase component I: K0O62_14210.
(2) Anthranilate <=> N-(5-Phospho-D-ribosyl)anthranilate. N-(5-Phospho-D-ribosyl)anthranilate + Diphosphate <=> Anthranilate + 5-Phospho-alpha-D-ribose 1-diphosphate (R01073, EC 2.4.2.18). Catalysed by anthranilate phosphoribosyltransferase: trpD (K0O62_17820).
(3) N-(5-Phospho-D-ribosyl)anthranilate <=> 1-(2-Carboxyphenylamino)-1-deoxy-D-ribulose 5-phosphate (R03509, EC 5.3.1.24). Catalysed by phosphoribosyl isomerase A: priA (K0O62_14170).
(4) 1-(2-Carboxyphenylamino)-1-deoxy-D-ribulose 5-phosphate <=> Indoleglycerol phosphate. 1-(2-Carboxyphenylamino)-1-deoxy-D-ribulose 5-phosphate <=> Indoleglycerol phosphate + CO2 + H2O (R03508, EC 4.1.1.48). Catalysed by indole-3-glycerol phosphate synthase: trpC (K0O62_14220).
(5) Indoleglycerol phosphate <=> L-Tryptophan. L-Serine + Indoleglycerol phosphate <=> L-Tryptophan + D-Glyceraldehyde 3-phosphate + H2O (R02722, EC 4.2.1.20). Catalysed by tryptophan synthase alpha chain: trpA (K0O62_14230); tryptophan synthase beta chain: trpB (K0O62_14225); tryptophan synthase beta chain: K0O62_14835.

Phenylalanine biosynthesis, chorismate => phenylpyruvate => phenylalanine (module M00024, partly present):
(1) Chorismate <=> Prephenate (R01715, EC 5.4.99.5). Catalysed by chorismate mutase: K0O62_23705.
(2) Prephenate => Phenylpyruvate. Prephenate <=> Phenylpyruvate + H2O + CO2 (R01373, EC 4.2.1.51). Catalysed by prephenate dehydratase: pheA (K0O62_27750).
(3) Phenylpyruvate <=> L-Phenylalanine. L-Phenylalanine + 2-Oxoglutarate <=> Phenylpyruvate + L-Glutamate (R00694, EC 2.6.1.9). Catalysed by histidinol-phosphate aminotransferase: K0O62_00290, K0O62_06230, K0O62_14155, cobC (K0O62_18140), hisC (K0O62_27445).

Tyrosine biosynthesis, chorismate => HPP => tyrosine (module M00025, partly present):
(1) Chorismate <=> Prephenate. Reaction R01715 (K0O62_23705), as in step 1 of module M00024.
(2) Prephenate <=> 3-(4-Hydroxyphenyl)pyruvate. Prephenate + NAD+ <=> 3-(4-Hydroxyphenyl)pyruvate + CO2 + NADH + H+ (R01728, EC 1.3.1.12). Catalysed by prephenate dehydrogenase: K0O62_27170.
(3) 3-(4-Hydroxyphenyl)pyruvate <=> L-Tyrosine. L-Tyrosine + 2-Oxoglutarate <=> 3-(4-Hydroxyphenyl)pyruvate + L-Glutamate (R00734, EC 2.6.1.9). Catalysed by histidinol-phosphate aminotransferase: K0O62_00290, K0O62_06230, K0O62_14155, cobC, hisC.

Further reactions:
L-Arogenate => L-Phenylalanine. L-Arogenate <=> L-Phenylalanine + H2O + CO2 (R00691, EC 4.2.1.51). Catalysed by prephenate dehydratase: pheA.
Indoleglycerol phosphate <=> Indole. Indoleglycerol phosphate <=> Indole + D-Glyceraldehyde 3-phosphate (R02340, EC 4.2.1.20). Catalysed by tryptophan synthase alpha chain: trpA; tryptophan synthase beta chain: trpB; tryptophan synthase beta chain: K0O62_14835.
Indole => L-Tryptophan. L-Serine + Indole <=> L-Tryptophan + H2O (R00674, EC 4.2.1.20). Catalysed by tryptophan synthase alpha chain: trpA; tryptophan synthase beta chain: trpB; tryptophan synthase beta chain: K0O62_14835.

Modules complete in this genome:
Shikimate pathway, phosphoenolpyruvate + erythrose-4P => chorismate (M00022)
